Target: Efcab6
Organism: Rattus norvegicus (translated from human by orthology)
Evidence: text mining, prediction, high-throughput screens or automatic expansion of pathway diagrams; not curated as such by hand
Identifier: F1LZH7

Text-mined or predicted regulation:
1. Transcription factors without a cited paper, each regulates transcription of Efcab6: A0A8I5ZMQ8, A6IHU9, E2f4, Egr1, Esr1, Foxa1, Gata3, Hnf4a, Tfap2c [PAZAR, DoRothEA confidence D]; Clock, Setdb1 [ReMap, DoRothEA confidence D]; Fos [JASPAR, PAZAR, DoRothEA confidence C]; Mitf [PAZAR, ReMap, DoRothEA confidence B]